Fatty Acid Metabolism in Thiocystis violascens DSM 198
Subsystem of EMBL GEMs Thiocystis violascens DSM 198, a genome-scale metabolic model of Thiocystis violascens DSM 198. It holds 5 reactions.
The model file names no subsystems; reactions are grouped by the subsystem or pathway that their identifiers have in BiGG, VMH, KEGG or MetaCyc, so a group may be only a fragment of its pathway.

reaction | equation | compartment | EC | gene rule | PMID
Palmitoyl CoA desaturase  n C160CoA   n C161CoA | H+ + NADPH + O2 + Palmitoyl-CoA (n-C16:0CoA) => 2 H2O + Hexadecenoyl-CoA (n-C16:1CoA) + NADP+ | cytosol | 1.14.19.1 | - | -
FAO10 | ATP + 9 CoA + 7 FAD + 8 H2O + 8 NAD+ + Octadecenoate (n-C18:1) => 9 Acetyl-CoA + AMP + 7 FADH2 + 8 H+ + 8 NADH + Diphosphate | cytosol | - | - | -
PLIPA1E160 | H2O + Phosphatidylethanolamine (dihexadecanoyl, n-C16:0) => 2-Acyl-sn-glycero-3-phosphoethanolamine (n-C16:0) + H+ + Hexadecanoate (n-C16:0) | cytosol | 3.1.1.32 | - | -
PLIPA1E180 | H2O + Phosphatidylethanolamine (dioctadecanoyl, n-C18:0) => 2-Acyl-sn-glycero-3-phosphoethanolamine (n-C18:0) + H+ + Octadecanoate (n-C18:0) | cytosol | 3.1.1.32 | - | -
Fatty acid oxidation (octadecanoate) | ATP + 9 CoA + 8 FAD + 8 H2O + 8 NAD+ + Octadecanoate (n-C18:0) => 9 Acetyl-CoA + AMP + 8 FADH2 + 8 H+ + 8 NADH + Diphosphate | cytosol | - | - | -